Valine, leucine and isoleucine biosynthesis - Fusobacterium pseudoperiodonticum
KEGG pathway fpd00290
Organism: Fusobacterium pseudoperiodonticum (Prokaryotes > Bacteria > Fusobacteriota > Fusobacterium)
Derived from the reference map by orthology, which does not show that the pathway is active here.
Class: Metabolism > Amino acid metabolism

[Valine/isoleucine biosynthesis, pyruvate => valine / 2-oxobutanoate => isoleucine (module M00019, complete in this genome)]
1) Pyruvate => (S)-2-Acetolactate. (S)-2-Acetolactate + CO2 <=> 2 Pyruvate (R00226, EC 2.2.1.6). Catalysed by acetolactate synthase I/II/III large subunit: ilvB (CTM68_04210); acetolactate synthase I/III small subunit: CTM68_04215.
2) (S)-2-Acetolactate <=> 3-Hydroxy-3-methyl-2-oxobutanoic acid (R05071, EC 1.1.1.86). Catalysed by ketol-acid reductoisomerase: CTM68_04245.
3) 3-Hydroxy-3-methyl-2-oxobutanoic acid <=> (R)-2,3-Dihydroxy-3-methylbutanoate. (R)-2,3-Dihydroxy-3-methylbutanoate + NADP+ <=> 3-Hydroxy-3-methyl-2-oxobutanoic acid + NADPH + H+ (R04440, EC 1.1.1.86). Catalysed by ketol-acid reductoisomerase: CTM68_04245.
Alternative to steps 2-3: (S)-2-Acetolactate => (R)-2,3-Dihydroxy-3-methylbutanoate. (R)-2,3-Dihydroxy-3-methylbutanoate + NADP+ <=> (S)-2-Acetolactate + NADPH + H+ (R04439, EC 1.1.1.86). Catalysed by ketol-acid reductoisomerase: CTM68_04245.
4) (R)-2,3-Dihydroxy-3-methylbutanoate => 3-Methyl-2-oxobutanoic acid. (R)-2,3-Dihydroxy-3-methylbutanoate <=> 3-Methyl-2-oxobutanoic acid + H2O (R04441, EC 4.2.1.9). Catalysed by dihydroxy-acid dehydratase: ilvD (CTM68_04200).
5) 3-Methyl-2-oxobutanoic acid => L-Valine. L-Valine + 2-Oxoglutarate <=> 3-Methyl-2-oxobutanoic acid + L-Glutamate (R01214, EC 2.6.1.42). Catalysed by branched-chain amino acid aminotransferase: CTM68_08545.
6) New starting compound: 2-Oxobutanoate => (S)-2-Aceto-2-hydroxybutanoate. Pyruvate + 2-Oxobutanoate <=> (S)-2-Aceto-2-hydroxybutanoate + CO2 (R08648, EC 2.2.1.6). Catalysed by acetolactate synthase I/II/III large subunit: ilvB; acetolactate synthase I/III small subunit: CTM68_04215.
7) (S)-2-Aceto-2-hydroxybutanoate <=> (R)-3-Hydroxy-3-methyl-2-oxopentanoate (R05069, EC 1.1.1.86). Catalysed by ketol-acid reductoisomerase: CTM68_04245.
8) (R)-3-Hydroxy-3-methyl-2-oxopentanoate <=> (R)-2,3-Dihydroxy-3-methylpentanoate. (R)-2,3-Dihydroxy-3-methylpentanoate + NADP+ <=> (R)-3-Hydroxy-3-methyl-2-oxopentanoate + NADPH + H+ (R05068, EC 1.1.1.86). Catalysed by ketol-acid reductoisomerase: CTM68_04245.
9) (R)-2,3-Dihydroxy-3-methylpentanoate => (S)-3-Methyl-2-oxopentanoic acid. (R)-2,3-Dihydroxy-3-methylpentanoate <=> (S)-3-Methyl-2-oxopentanoic acid + H2O (R05070, EC 4.2.1.9). Catalysed by dihydroxy-acid dehydratase: ilvD.
10) (S)-3-Methyl-2-oxopentanoic acid => L-Isoleucine. L-Isoleucine + 2-Oxoglutarate <=> (S)-3-Methyl-2-oxopentanoic acid + L-Glutamate (R02199, EC 2.6.1.42). Catalysed by branched-chain amino acid aminotransferase: CTM68_08545.

[Leucine biosynthesis, 2-oxoisovalerate => 2-oxoisocaproate (module M00432, complete in this genome)]
1) 3-Methyl-2-oxobutanoic acid + Acetyl-CoA => alpha-Isopropylmalate. alpha-Isopropylmalate + CoA <=> Acetyl-CoA + 3-Methyl-2-oxobutanoic acid + H2O (R01213, EC 2.3.3.13). Catalysed by 2-isopropylmalate synthase: CTM68_04220.
2) alpha-Isopropylmalate <=> (2R,3S)-3-Isopropylmalate. alpha-Isopropylmalate <=> 2-Isopropylmaleate + H2O (R03968, EC 4.2.1.33). Catalysed by 3-isopropylmalate/(R)-2-methylmalate dehydratase large subunit: leuC (CTM68_04225); 3-isopropylmalate/(R)-2-methylmalate dehydratase small subunit: leuD (CTM68_04230). Then: (2R,3S)-3-Isopropylmalate <=> 2-Isopropylmaleate + H2O (R04001, EC 4.2.1.33). Catalysed by 3-isopropylmalate/(R)-2-methylmalate dehydratase large subunit: leuC; 3-isopropylmalate/(R)-2-methylmalate dehydratase small subunit: leuD.
3) (2R,3S)-3-Isopropylmalate => 4-Methyl-2-oxopentanoate. (2R,3S)-3-Isopropylmalate + NAD+ <=> (2S)-2-Isopropyl-3-oxosuccinate + NADH + H+ (R04426, EC 1.1.1.85). Catalysed by 3-isopropylmalate dehydrogenase: leuB (CTM68_04235). Then: 4-Methyl-2-oxopentanoate + CO2 <=> (2S)-2-Isopropyl-3-oxosuccinate (R01652). Non-enzymatic.

[Isoleucine biosynthesis, pyruvate => 2-oxobutanoate (module M00535, partly present)]
1) Pyruvate => (R)-2-Methylmalate. Reaction R07399. No gene is listed for this step.
2) (R)-2-Methylmalate => 2-Methylmaleate. (R)-2-Methylmalate <=> 2-Methylmaleate + H2O (R03896, EC 4.2.1.35). Catalysed by 3-isopropylmalate/(R)-2-methylmalate dehydratase large subunit: leuC; 3-isopropylmalate/(R)-2-methylmalate dehydratase small subunit: leuD.
3) 2-Methylmaleate => D-erythro-3-Methylmalate. 2-Methylmaleate + H2O <=> D-erythro-3-Methylmalate (R03898, EC 4.2.1.35). Catalysed by 3-isopropylmalate/(R)-2-methylmalate dehydratase large subunit: leuC; 3-isopropylmalate/(R)-2-methylmalate dehydratase small subunit: leuD.
4) D-erythro-3-Methylmalate => 2-Oxobutanoate. 2-Oxobutanoate + CO2 + NADH + H+ <=> D-erythro-3-Methylmalate + NAD+ (R00994, EC 1.1.1.85). Catalysed by 3-isopropylmalate dehydrogenase: leuB.

[Further reactions]
L-Threonine => 2-Oxobutanoate. L-Threonine <=> 2-Oxobutanoate + Ammonia (R00996, EC 4.3.1.19). Catalysed by threonine dehydratase: CTM68_02180, CTM68_04205.
L-Leucine <=> 4-Methyl-2-oxopentanoate. L-Leucine + 2-Oxoglutarate <=> 4-Methyl-2-oxopentanoate + L-Glutamate (R01090, EC 2.6.1.42). Catalysed by branched-chain amino acid aminotransferase: CTM68_08545.

[Modules complete in this genome]
Valine/isoleucine biosynthesis, pyruvate => valine / 2-oxobutanoate => isoleucine (M00019)
Isoleucine biosynthesis, threonine => 2-oxobutanoate => isoleucine (M00570)
Leucine biosynthesis, 2-oxoisovalerate => 2-oxoisocaproate (M00432)
